Ubiquinone biosynthesis in Modestobacter marinus BC501

Genome GCF_000306785.1 (Actinomycetota); 4 of 9 orthologous groups present.

- UbiA, 4-hydroxybenzoate polyprenyltransferase (COG0382; EC 2.5.1.39): MODMU_RS22355 (WP_166503576.1, 310 aa)
- UbiH, 2-polyprenyl-6-methoxyphenol hydroxylase (COG0654; EC 1.14.13.240): MODMU_RS05385 (WP_014739174.1, 474 aa), MODMU_RS10460 (WP_014740201.1, 542 aa), MODMU_RS11175 (WP_014740345.1, 376 aa), MODMU_RS11860 (WP_014740487.1, 529 aa), MODMU_RS13100 (WP_014740748.1, 403 aa), MODMU_RS13220 (WP_014740772.1, 370 aa), MODMU_RS14195 (WP_014740976.1, 642 aa), MODMU_RS14295 (WP_014740998.1, 642 aa), MODMU_RS14345 (WP_014741011.1, 375 aa), MODMU_RS18405 (WP_014741876.1, 393 aa), MODMU_RS24245 (WP_014743044.1, 389 aa), MODMU_RS25615 (WP_014743334.1, 467 aa), MODMU_RS26610 (WP_014738226.1, 945 aa)
- AarF, Probable protein kinase of UbiI (COG0661): MODMU_RS21885 (WP_041795531.1, 440 aa)
- UbiG, 2-polyprenyl-6-hydroxyphenol methylase (COG2227; EC 2.1.1.222): MODMU_RS04215 (WP_014738933.1, 344 aa), MODMU_RS11075 (WP_014740325.1, 235 aa), MODMU_RS16595 (WP_014741474.1, 245 aa), MODMU_RS24690 (WP_014743137.1, 230 aa), MODMU_RS26335 (WP_014743482.1, 196 aa), MODMU_RS27350 (WP_014742663.1, 550 aa)
Not found in this genome: UbiC (COG3161), UbiD (COG0043), UbiX (COG0163), COQ7 (COG2941), COQ4 (COG5031)
